Organism: Ectothiorhodospira mobilis. Proteins placed by automatic annotation (unreviewed entries).

Sub-pathway: AMP from IMP
Step 1 of 2: adenylosuccinate synthase (EC 6.3.4.4). Genes: purA (SAMN05421721_105108, A0A1I4QRX0)
  IMP + L-aspartate + GTP = N(6)-(1,2-dicarboxyethyl)-AMP + GDP + phosphate + 2 H(+) [RHEA:15753]
Step 2 of 2: adenylosuccinate lyase (EC 4.3.2.2). Genes: SAMN05421721_102273 (A0A1I4PVX5)
  N(6)-(1,2-dicarboxyethyl)-AMP = fumarate + AMP [RHEA:16853]
  (2S)-2-[5-amino-1-(5-phospho-beta-D-ribosyl)imidazole-4-carboxamido]succinate = 5-amino-1-(5-phospho-beta-D-ribosyl)imidazole-4-carboxamide + fumarate [RHEA:23920]

Pathway: AMP biosynthesis via de novo pathway (purine metabolism) in Ectothiorhodospira mobilis.
